NAD biosynthesis in Methanopyrus kandleri AV19

Genome GCF_000007185.1 (Euryarchaeota); 4 of 9 orthologous groups present.

- NadA, Quinolinate synthase (COG0379; EC 2.5.1.72): MK_RS00410 (WP_011018445.1, 292 aa)
  iminosuccinate + dihydroxyacetone phosphate = quinolinate + phosphate + 2 H2O + H(+)
- NadC, Nicotinate-nucleotide pyrophosphorylase (COG0157; EC 2.4.2.19): MK_RS02390 (WP_011018816.1, 282 aa)
  nicotinate beta-D-ribonucleotide + CO2 + diphosphate = quinolinate + 5-phospho-alpha-D-ribose 1-diphosphate + 2 H(+)
- PncB, Nicotinate phosphoribosyltransferase (COG1488; EC 6.3.4.21): MK_RS07490 (WP_011019768.1, 394 aa)
  5-phospho-alpha-D-ribose 1-diphosphate + nicotinate + ATP + H2O = nicotinate beta-D-ribonucleotide + ADP + phosphate + diphosphate
- NadE, NAD+ synthase (COG0171; EC 6.3.1.5): MK_RS07590 (WP_011019786.1, 284 aa)
  deamido-NAD(+) + NH4(+) + ATP = AMP + diphosphate + NAD(+) + H(+)
Not found in this genome: NadB (COG0029), NadD (COG1057), NadR (COG1056), PncC (COG1546), NadR3 (COG3172)
